Valine, leucine and isoleucine degradation - Methylomonas rapida
KEGG pathway mrp00280
Organism: Methylomonas rapida (Prokaryotes > Bacteria > other Gammaproteobacteria > Methylomonas)
Genes are placed on KEGG's reference pathway by orthology. The organism may not use every step.
Only part of this genome's gene assignments is listed here.
Class: Metabolism > Amino acid metabolism

[Reactions]
* L-Leucine <=> 4-Methyl-2-oxopentanoate. L-Leucine + 2-Oxoglutarate <=> 4-Methyl-2-oxopentanoate + L-Glutamate (R01090, EC 2.6.1.42). Catalysed by branched-chain amino acid aminotransferase: ilvE (NM686_005840), NM686_009090.
* Enzyme N6-(dihydrolipoyl)lysine => Enzyme N6-(lipoyl)lysine. Enzyme N6-(dihydrolipoyl)lysine + NAD+ <=> Enzyme N6-(lipoyl)lysine + NADH + H+ (R07618, EC 1.8.1.4). Catalysed by dihydrolipoyl dehydrogenase: lpdA (NM686_021470).
* L-Valine <=> 3-Methyl-2-oxobutanoic acid. L-Valine + 2-Oxoglutarate <=> 3-Methyl-2-oxobutanoic acid + L-Glutamate (R01214, EC 2.6.1.42). Catalysed by branched-chain amino acid aminotransferase: ilvE, NM686_009090.
* L-Isoleucine <=> (S)-3-Methyl-2-oxopentanoic acid. L-Isoleucine + 2-Oxoglutarate <=> (S)-3-Methyl-2-oxopentanoic acid + L-Glutamate (R02199, EC 2.6.1.42). Catalysed by branched-chain amino acid aminotransferase: ilvE, NM686_009090.
